# Protein biosynthesis > ribosome biogenesis > large ribosomal subunit (LSU) > LSU processome > pre-60S ribosomal subunit nuclear export > NOC export complexes > component NOC2

Organism: Asparagus officinalis
Source: MapMan bin assignment (PLAZA 5.0)

Genes assigned to this bin (4):
evm.TU.AsparagusV1_01.1195.V1.1, evm.TU.AsparagusV1_01.1196.V1.1, evm.TU.AsparagusV1_10.1117.V1.1, evm.TU.AsparagusV1_07.3167.V1.1

Identifier: 17.1.2.2.2.1.2
Parent bin: Protein biosynthesis > ribosome biogenesis > large ribosomal subunit (LSU) > LSU processome > pre-60S ribosomal subunit nuclear export > NOC export complexes
